ecModel_batch (Yeast-Species-GEMs, ec_Saccharomyces_cerevisiae_GEM), a genome-scale metabolic model of Saccharomyces cerevisiae S288C: subsystems with one or two reactions

- ATP + bicarbonate + urea + 1.3177e-06 prot_P32528 => ADP + H+ + phosphate + urea-1-carboxylic acid in the cytoplasm. urea carboxylase (No1), encoded by DUR12.
- 3 H+ + H2O + urea-1-carboxylic acid + 1.068e-05 prot_P32528 => 2 ammonium + 2 CO2 in the cytoplasm. allophanate hydrolase (No1), encoded by DUR12.
Subsystem: Atrazine degradation